L-glutamate biosynthesis via GLT pathway in Aspergillus tamarii

Class: Amino-acid biosynthesis. Proteins placed by automatic annotation (unreviewed entries).

Sub-pathway: L-glutamate from 2-oxoglutarate and L-glutamine (NAD(+) route)
Step 1 of 1: glutamate synthase (NADH) (EC 1.4.1.14). Genes: BDV40DRAFT_274110 (A0A5N6UKC4)
  2 L-glutamate + NAD(+) = L-glutamine + 2-oxoglutarate + NADH + H(+) [RHEA:13753]
